Phenylalanine metabolism - Panthera leo (lion)
KEGG pathway plez00360
Organism: Panthera leo (lion) (Eukaryotes > Animals > Mammals > Carnivora)
Genes are placed on KEGG's reference pathway by orthology. The organism may not use every step.
Class: Metabolism > Amino acid metabolism

[Reactions]
- Phenylacetyl-CoA => Phenylacetylglycine. Phenylacetyl-CoA + Glycine <=> Phenylacetylglycine + CoA (R05841, EC 2.3.1.192). Catalysed by glycine N-phenylacetyltransferase: 122199978.
- Phenylpyruvate <=> L-Phenylalanine. L-Phenylalanine + 2-Oxoglutarate <=> Phenylpyruvate + L-Glutamate (R00694, EC 2.6.1.1, 2.6.1.5). Catalysed by tyrosine aminotransferase: TAT (122207948); aspartate aminotransferase, cytoplasmic: GOT1 (122202246), GOT1L1 (122217623); aspartate aminotransferase, mitochondrial: GOT2 (122208427).
- Phenylacetaldehyde <=> Phenylacetic acid. Phenylacetaldehyde + NAD+ + H2O <=> Phenylacetic acid + NADH + H+ (R02536, EC 1.2.1.5). Catalysed by aldehyde dehydrogenase (NAD(P)+): ALDH3B1 (122199611), 122199735, ALDH3A1 (122206623).
- Phenylacetaldehyde <=> Phenylacetic acid. Phenylacetaldehyde + NADP+ + H2O <=> Phenylacetic acid + NADPH + H+ (R02537, EC 1.2.1.5). Catalysed by aldehyde dehydrogenase (NAD(P)+): ALDH3B1, 122199735, ALDH3A1.
- Phenylpyruvate <=> 2-Hydroxy-3-phenylpropenoate (R01378, EC 5.3.2.1). Catalysed by phenylpyruvate tautomerase: MIF (122203647).
- L-Phenylalanine => Phenylpyruvate. L-Phenylalanine + H2O + Oxygen <=> Phenylpyruvate + Ammonia + Hydrogen peroxide (R00689, EC 1.4.3.2). Catalysed by L-amino-acid oxidase: IL4I1 (122207689), 122225863.
- L-Phenylalanine => Phenethylamine. L-Phenylalanine <=> Phenethylamine + CO2 (R00699, EC 4.1.1.28). Catalysed by aromatic-L-amino-acid/L-tryptophan decarboxylase: DDC (122213445).
- Phenethylamine <=> Phenylacetaldehyde. Phenethylamine + Oxygen + H2O <=> Phenylacetaldehyde + Ammonia + Hydrogen peroxide (R02613, EC 1.4.3.21). Catalysed by primary-amine oxidase: AOC2 (122206419), AOC3 (122206861).
- L-Phenylalanine => L-Tyrosine. Tetrahydrobiopterin + L-Phenylalanine + Oxygen <=> Dihydrobiopterin + L-Tyrosine + H2O (R01795, EC 1.14.16.1). Catalysed by phenylalanine-4-hydroxylase: PAH (122225004).
